Transport, Inner Membrane in Buchnera aphidicola str G002 Myzus persicae
Subsystem of EMBL GEMs Buchnera aphidicola str G002 Myzus persicae, a genome-scale metabolic model of Buchnera aphidicola str G002 Myzus persicae. It holds 101 reactions and 9 genes.
The model file names no subsystems; reactions are grouped by the subsystem or pathway that their identifiers have in BiGG, VMH, KEGG or MetaCyc, so a group may be only a fragment of its pathway.

1. 1,2 diacylglycerol transport via flipping (periplasm to cytoplasm, n-C18:1) (12DGR181tipp)
   1,2-Diacyl-sn-glycerol (dioctadec-11-enoyl, n-C18:1) [periplasm] -> 1,2-Diacyl-sn-glycerol (dioctadec-11-enoyl, n-C18:1) [cytosol]

2. 2-Acyl-sn-glycero-3-phosphatidate (n-C18:1) transporter via facilitated diffusion (periplasm) (2AGPA181tipp)
   2-octadec-11-enoyl-sn-glycerol 3-phosphate [periplasm] -> 2-octadec-11-enoyl-sn-glycerol 3-phosphate [cytosol]

3. 2-Acyl-sn-glycero-3-phosphoethanolamine (n-C12:0) transporter via facilitated diffusion (periplasm) (2AGPE120tipp)
   2-Acyl-sn-glycero-3-phosphoethanolamine (n-C12:0) [periplasm] -> 2-Acyl-sn-glycero-3-phosphoethanolamine (n-C12:0) [cytosol]

4. 2-Acyl-sn-glycero-3-phosphoethanolamine (n-C14:0) transporter via facilitated diffusion (periplasm) (2AGPE140tipp)
   2-Acyl-sn-glycero-3-phosphoethanolamine (n-C14:0) [periplasm] -> 2-Acyl-sn-glycero-3-phosphoethanolamine (n-C14:0) [cytosol]

5. 2-Acyl-sn-glycero-3-phosphoethanolamine (n-C16:0) transporter via facilitated diffusion (periplasm) (2AGPE160tipp)
   2-Acyl-sn-glycero-3-phosphoethanolamine (n-C16:0) [periplasm] -> 2-Acyl-sn-glycero-3-phosphoethanolamine (n-C16:0) [cytosol]

6. 2-Acyl-sn-glycero-3-phosphoethanolamine (n-C16:1) transporter via facilitated diffusion (periplasm) (2AGPE161tipp)
   2-Acyl-sn-glycero-3-phosphoethanolamine (n-C16:1) [periplasm] -> 2-Acyl-sn-glycero-3-phosphoethanolamine (n-C16:1) [cytosol]

7. 2-Acyl-sn-glycero-3-phosphoethanolamine (n-C18:0) transporter via facilitated diffusion (periplasm) (2AGPE180tipp)
   2-Acyl-sn-glycero-3-phosphoethanolamine (n-C18:0) [periplasm] -> 2-Acyl-sn-glycero-3-phosphoethanolamine (n-C18:0) [cytosol]

8. 2-Acyl-sn-glycero-3-phosphoethanolamine (n-C18:1) transporter via facilitated diffusion (periplasm) (2AGPE181tipp)
   2-Acyl-sn-glycero-3-phosphoethanolamine (n-C18:1) [periplasm] -> 2-Acyl-sn-glycero-3-phosphoethanolamine (n-C18:1) [cytosol]

9. 2-Acyl-sn-glycero-3-phosphoglycerol (n-C14:0) transporter via facilitated diffusion (periplasm) (2AGPG140tipp)
   2-Acyl-sn-glycero-3-phosphoglycerol (n-C14:0) [periplasm] -> 2-Acyl-sn-glycero-3-phosphoglycerol (n-C14:0) [cytosol]

10. 2-Acyl-sn-glycero-3-phosphoglycerol (n-C14:1) transporter via facilitated diffusion (periplasm) (2AGPG141tipp)
   2-Acyl-sn-glycero-3-phosphoglycerol (n-C14:1) [periplasm] -> 2-Acyl-sn-glycero-3-phosphoglycerol (n-C14:1) [cytosol]

11. 2-Acyl-sn-glycero-3-phosphoglycerol (n-C16:0) transporter via facilitated diffusion (periplasm) (2AGPG160tipp)
   2-Acyl-sn-glycero-3-phosphoglycerol (n-C16:0) [periplasm] -> 2-Acyl-sn-glycero-3-phosphoglycerol (n-C16:0) [cytosol]

12. 2-Acyl-sn-glycero-3-phosphoglycerol (n-C16:1) transporter via facilitated diffusion (periplasm) (2AGPG161tipp)
   2-Acyl-sn-glycero-3-phosphoglycerol (n-C16:1) [periplasm] -> 2-Acyl-sn-glycero-3-phosphoglycerol (n-C16:1) [cytosol]

13. 2-Acyl-sn-glycero-3-phosphoglycerol (n-C18:0) transporter via facilitated diffusion (periplasm) (2AGPG180tipp)
   2-Acyl-sn-glycero-3-phosphoglycerol (n-C18:0) [periplasm] -> 2-Acyl-sn-glycero-3-phosphoglycerol (n-C18:0) [cytosol]

14. 3 Phospho D glycerate phosphate antiporter periplasm (3PGt6pp)
   Phosphate [cytosol] + 3-Phospho-D-glycerate [periplasm] -> 3-Phospho-D-glycerate [cytosol] + Phosphate [periplasm]

15. 4-hydroxy-L-threonine transport (4HTHRtrpp)
   H+ [periplasm] + 4-Hydroxy-L-threonine [periplasm] <-> 4-Hydroxy-L-threonine [cytosol] + H+ [cytosol]

16. 5-Dehydro-D-gluconate transport via proton symport, reversible (periplasm) (5DGLCNt2rpp)
   5-Dehydro-D-gluconate [periplasm] + H+ [periplasm] <-> 5-Dehydro-D-gluconate [cytosol] + H+ [cytosol]

17. 5-Methylthio-D-ribose transport via proton symport (periplasm) (5MTRtpp)
   5-Methylthio-D-ribose [cytosol] + H+ [cytosol] -> 5-Methylthio-D-ribose [periplasm] + H+ [periplasm]

18. Acetaldehyde reversible transport (periplasm) (ACALDtpp)
   Acetaldehyde [periplasm] <-> Acetaldehyde [cytosol]
   Genes: none (spontaneous)

19. N-Acetyl-D-glucosamine transport via PEP:Pyr PTS  (periplasm) (ACGAptspp)
   Phosphoenolpyruvate [cytosol] + N-Acetyl-D-glucosamine [periplasm] -> N-Acetyl-D-glucosamine 6-phosphate [cytosol] + Pyruvate [cytosol]
   Genes: (WP_025368719.1 and WP_025368720.1 and WP_025368989.1) or (WP_025368719.1 and WP_025368720.1 and WP_025368989.1 and WP_044006119.1)

20. O-Acetyl-L-serine export via facilitated transport (ACSERtpp)
   O-Acetyl-L-serine [cytosol] -> O-Acetyl-L-serine [periplasm]

21. Adenine transport via proton symport (reversible) (periplasm) (ADEt2rpp)
   Adenine [periplasm] + H+ [periplasm] <-> Adenine [cytosol] + H+ [cytosol]

22. Aminoimidazole riboside facilitated transport periplasm (AIRStpp)
   Aminoimidazole-riboside [periplasm] <-> Aminoimidazole-riboside [cytosol]

23. 2-oxoglutarate reversible transport via symport (periplasm) (AKGt2rpp)
   2-Oxoglutarate [periplasm] + H+ [periplasm] <-> 2-Oxoglutarate [cytosol] + H+ [cytosol]

24. D-alanyl-D-alanine (DalaDala) transport via ABC system (periplasm) (ALAALAabcpp)
   ATP [cytosol] + H2O [cytosol] + D-Alanyl-D-alanine [periplasm] -> ADP [cytosol] + D-Alanyl-D-alanine [cytosol] + H+ [cytosol] + Phosphate [cytosol]

25. L-alanine transport in via proton symport (periplasm) (ALAt2pp)
   L-Alanine [periplasm] + H+ [periplasm] -> L-Alanine [cytosol] + H+ [cytosol]

26. Aerobactin transport via ABC system (periplasm) (ARBTNabcpp)
   ATP [cytosol] + H2O [cytosol] + Aerobactin [periplasm] -> ADP [cytosol] + Aerobactin [cytosol] + H+ [cytosol] + Phosphate [cytosol]

27. Beta-alanine transport in via proton symport (periplasm) (BALAt2pp)
   Beta-Alanine [periplasm] + H+ [periplasm] -> Beta-Alanine [cytosol] + H+ [cytosol]

28. L-Cysteinylglycine (Cys-Gly) transport via ABC system (periplasm) (CGLYabcpp)
   ATP [cytosol] + H2O [cytosol] + Cys-Gly [periplasm] -> ADP [cytosol] + Cys-Gly [cytosol] + H+ [cytosol] + Phosphate [cytosol]

29. Chitobiose transport via PEP:Pyr PTS (periplasm) (CHTBSptspp)
   Phosphoenolpyruvate [cytosol] + N,N'-diacetylchitobiose [periplasm] -> Diacetylchitobiose-6-phosphate [cytosol] + Pyruvate [cytosol]
   Genes: WP_044006119.1

30. CO2 transporter via diffusion (periplasm) (CO2tpp)
   CO2 [periplasm] <-> CO2 [cytosol]
   Genes: none (spontaneous)

31. Cobalt transport out via proton antiporter (periplasm) (COBALTt4pp)
   Co2+ [cytosol] + H+ [periplasm] + Potassium [periplasm] -> H+ [cytosol] + Potassium [cytosol] + Co2+ [periplasm]

32. L-cysteine uptake via ABC system (periplasm) (CYSabcpp), EC 3.6.3.21
   ATP [cytosol] + H2O [cytosol] + L-Cysteine [periplasm] -> ADP [cytosol] + L-Cysteine [cytosol] + H+ [cytosol] + Phosphate [cytosol]

33. M-diaminopimelic acid ABC transport (periplasm) (DAPabcpp)
   ATP [cytosol] + H2O [cytosol] + Meso-2,6-Diaminoheptanedioate [periplasm] -> Meso-2,6-Diaminoheptanedioate [cytosol] + ADP [cytosol] + H+ [cytosol] + Phosphate [cytosol]

34. D-arabinose transport via proton symport (periplasm) (DARBt2rpp)
   H+ [periplasm] + D Arabinose [periplasm] -> H+ [cytosol] + D Arabinose [cytosol]

35. 2-dehydro-3-deoxy-D-gluconate transport via proton symport, reversible (periplasm) (DDGLCNt2rpp)
   2-Dehydro-3-deoxy-D-gluconate [periplasm] + H+ [periplasm] <-> 2-Dehydro-3-deoxy-D-gluconate [cytosol] + H+ [cytosol]

36. Dihydroxyacetone transport via facilitated diffusion (periplasm) (DHAtpp)
   Dihydroxyacetone [periplasm] <-> Dihydroxyacetone [cytosol]

37. D-lactate transport via proton symport (periplasm) (D_LACt2pp)
   H+ [periplasm] + D-Lactate [periplasm] <-> H+ [cytosol] + D-Lactate [cytosol]

38. Fructose-6-phosphate transport via phosphate antiport (periplasm) (F6Pt6_2pp)
   2 Phosphate [cytosol] + D-Fructose 6-phosphate [periplasm] -> D-Fructose 6-phosphate [cytosol] + 2 Phosphate [periplasm]

39. Formaldehyde transport via diffusion (periplasm) (FALDtpp)
   Formaldehyde [periplasm] <-> Formaldehyde [cytosol]
   Genes: none (spontaneous)

40. Iron (II) transport via ABC system (GTP) (periplasm) (FE2Gabcpp)
   GTP [cytosol] + H2O [cytosol] + Fe2+ [periplasm] -> Fe2+ [cytosol] + GDP [cytosol] + H+ [cytosol] + Phosphate [cytosol]
   Genes: WP_025369019.1

41. Iron (III) transport via ABC system (GTP) (periplasm) (FE3Gabcpp)
   GTP [cytosol] + H2O [cytosol] + Fe3+ [periplasm] -> Fe3+ [cytosol] + GDP [cytosol] + H+ [cytosol] + Phosphate [cytosol]
   Genes: WP_025369019.1

42. D-fructuronate transport via proton symport, reversible (periplasm) (FRUURt2rpp)
   D-Fructuronate [periplasm] + H+ [periplasm] <-> D-Fructuronate [cytosol] + H+ [cytosol]

43. Glucose-6-phosphate transport via phosphate antiport (periplasm) (G6Pt6_2pp)
   2 Phosphate [cytosol] + D-Glucose 6-phosphate [periplasm] -> D-Glucose 6-phosphate [cytosol] + 2 Phosphate [periplasm]

44. D-galactarte transport via proton symport, reversible (periplasm) (GALCTt2rpp)
   D-Galactarate [periplasm] + H+ [periplasm] <-> D-Galactarate [cytosol] + H+ [cytosol]

45. Galactitol transport via PEP:Pyr PTS (periplasm) (GALTptspp)
   Phosphoenolpyruvate [cytosol] + Galactitol [periplasm] -> Galactitol 1-phosphate [cytosol] + Pyruvate [cytosol]

46. D-galacturonate transport via proton symport, reversible (periplasm) (GALURt2rpp)
   D-Galacturonate [periplasm] + H+ [periplasm] <-> D-Galacturonate [cytosol] + H+ [cytosol]

47. D-glucose transport via PEP:Pyr PTS (periplasm) (GLCptspp)
   Phosphoenolpyruvate [cytosol] + D-Glucose [periplasm] -> D-Glucose 6-phosphate [cytosol] + Pyruvate [cytosol]
   Genes: (WP_025368719.1 and WP_025368720.1) or (WP_025368719.1 and WP_025368720.1 and WP_025368989.1) or (WP_025368719.1 and WP_025368720.1 and WP_025368989.1 and WP_044006119.1)

48. D-glucarate transport via proton symport, reversible (periplasm) (GLCRt2rpp)
   D-Glucarate [periplasm] + H+ [periplasm] <-> D-Glucarate [cytosol] + H+ [cytosol]

49. Glyceraldehyde facilitated diffusion (periplasm) (GLYALDtpp)
   D-Glyceraldehyde [periplasm] <-> D-Glyceraldehyde [cytosol]
   Genes: WP_025368945.1

50. Glycine betaine transport via proton symport (periplasm) (GLYBt2pp)
   Glycine betaine [periplasm] + H+ [periplasm] -> Glycine betaine [cytosol] + H+ [cytosol]

51. Sn-Glycerol 2-phosphate transport via ABC system (periplasm) (GLYC2Pabcpp)
   ATP [cytosol] + H2O [cytosol] + Glycerol 2-phosphate [periplasm] -> ADP [cytosol] + Glycerol 2-phosphate [cytosol] + H+ [cytosol] + Phosphate [cytosol]

52. D-glycerate transport via proton symport, reversible (periplasm) (GLYCAt2rpp)
   (R)-Glycerate [periplasm] + H+ [periplasm] <-> (R)-Glycerate [cytosol] + H+ [cytosol]

53. Glycolate transport via proton symport, reversible (periplasm) (GLYCLTt2rpp)
   Glycolate [periplasm] + H+ [periplasm] <-> Glycolate [cytosol] + H+ [cytosol]

54. Glycerol transport via channel (periplasm) (GLYCtpp)
   Glycerol [cytosol] <-> Glycerol [periplasm]
   Genes: WP_025368945.1 (can also be spontaneous)

55. Glycine transport in via sodium symport (periplasm) (GLYt4pp)
   Glycine [periplasm] + Sodium [periplasm] -> Glycine [cytosol] + Sodium [cytosol]

56. Glutathione export via ABC system (cytoplasm to periplasm) (GTHRDabc2pp)
   ATP [cytosol] + Reduced glutathione [cytosol] + H2O [cytosol] -> ADP [cytosol] + H+ [cytosol] + Phosphate [cytosol] + Reduced glutathione [periplasm]
   Genes: WP_025369105.1

57. H2O transport via diffusion (periplasm) (H2Otpp)
   H2O [periplasm] <-> H2O [cytosol]
   Genes: none (spontaneous)

58. H2s transport (periplasm) (H2St1pp)
   Hydrogen sulfide [cytosol] -> Hydrogen sulfide [periplasm]
   Genes: none (spontaneous)

59. Hydrogen transport diffusion (periplasm) (H2tpp)
   H2 [periplasm] <-> H2 [cytosol]
   Genes: none (spontaneous)

60. 3-hydroxycinnamic acid transport via proton symport, reversible (periplasm) (HCINNMt2rpp)
   3-hydroxycinnamic acid [periplasm] + H+ [periplasm] <-> 3-hydroxycinnamic acid [cytosol] + H+ [cytosol]

61. 3-(3-hydroxyphenyl)propionate transport via proton symport, reversible (periplasm) (HPPPNt2rpp)
   3-(3-hydroxy-phenyl)propionate [periplasm] + H+ [periplasm] <-> 3-(3-hydroxy-phenyl)propionate [cytosol] + H+ [cytosol]

62. L-idonate transport via proton symport, reversible (periplasm) (IDONt2rpp), EC 3.6.3
   H+ [periplasm] + L-Idonate [periplasm] <-> H+ [cytosol] + L-Idonate [cytosol]

63. L-isoleucine transport via ABC system (periplasm) (ILEabcpp)
   ATP [cytosol] + H2O [cytosol] + L-Isoleucine [periplasm] -> ADP [cytosol] + H+ [cytosol] + L-Isoleucine [cytosol] + Phosphate [cytosol]

64. L-lactate reversible transport via proton symport (periplasm) (L_LACt2rpp)
   H+ [periplasm] + L-Lactate [periplasm] <-> H+ [cytosol] + L-Lactate [cytosol]

65. L-lysine transport in via proton symport (periplasm) (LYSt2pp)
   H+ [periplasm] + L-Lysine [periplasm] -> H+ [cytosol] + L-Lysine [cytosol]

66. Methanol reversible transport via diffusion (periplasm) (MEOHtrpp)
   Methanol [periplasm] <-> Methanol [cytosol]
   Genes: none (spontaneous)

67. L-methionine transport via ABC system (periplasm) (METabcpp)
   ATP [cytosol] + H2O [cytosol] + L-Methionine [periplasm] -> ADP [cytosol] + H+ [cytosol] + L-Methionine [cytosol] + Phosphate [cytosol]

68. Mannitol transport via PEP:Pyr PTS (periplasm) (MNLptspp)
   Phosphoenolpyruvate [cytosol] + D-Mannitol [periplasm] -> D-Mannitol 1-phosphate [cytosol] + Pyruvate [cytosol]
   Genes: (WP_025368720.1 and WP_025384602.1) or (WP_025368720.1 and WP_025384602.1 and WP_044006119.1)

69. Nicotinic acid uptake (periplasm) (NACtpp)
   Nicotinate [periplasm] -> Nicotinate [cytosol]

70. Nickel transport out via antiport (periplasm) (NI2t4pp)
   Nickel [cytosol] + H+ [periplasm] + Potassium [periplasm] -> H+ [cytosol] + Potassium [cytosol] + Nickel [periplasm]

71. NMN permease (periplasm) (NMNPtpp)
   NMN [periplasm] -> NMN [cytosol]

72. Oxaloacetate transport via proton symport 2 H  periplasm (OAAt2_2pp)
   2 H+ [periplasm] + Oxaloacetate [periplasm] -> 2 H+ [cytosol] + Oxaloacetate [cytosol]

73. Orotate transport via proton symport (2 H) (periplasm) (OROTt2_2pp)
   2 H+ [periplasm] + Orotate [periplasm] -> 2 H+ [cytosol] + Orotate [cytosol]

74. Phosphatidate transport via ABC system (n-C18:1, periplasm) (PA181abcpp)
   ATP [cytosol] + H2O [cytosol] + 1,2-dioctadec-11-enoyl-sn-glycerol 3-phosphate [cytosol] -> ADP [cytosol] + H+ [cytosol] + Phosphate [cytosol] + 1,2-dioctadec-11-enoyl-sn-glycerol 3-phosphate [periplasm]
   Genes: WP_025369104.1

75. Phosphatidylethanolamine transport via ABC system (n-C12:0, periplasm) (PE120abcpp)
   ATP [cytosol] + H2O [cytosol] + Phosphatidylethanolamine (didodecanoyl, n-C12:0) [cytosol] -> ADP [cytosol] + H+ [cytosol] + Phosphate [cytosol] + Phosphatidylethanolamine (didodecanoyl, n-C12:0) [periplasm]
   Genes: WP_025369104.1

76. Phosphatidylethanolamine transport via ABC system (n-C14:0, periplasm) (PE140abcpp)
   ATP [cytosol] + H2O [cytosol] + Phosphatidylethanolamine (ditetradecanoyl, n-C14:0) [cytosol] -> ADP [cytosol] + H+ [cytosol] + Phosphate [cytosol] + Phosphatidylethanolamine (ditetradecanoyl, n-C14:0) [periplasm]
   Genes: WP_025369104.1

77. Phosphatidylethanolamine transport via ABC system (n-C16:0, periplasm) (PE160abcpp)
   ATP [cytosol] + H2O [cytosol] + Phosphatidylethanolamine (dihexadecanoyl, n-C16:0) [cytosol] -> ADP [cytosol] + H+ [cytosol] + Phosphate [cytosol] + Phosphatidylethanolamine (dihexadecanoyl, n-C16:0) [periplasm]
   Genes: WP_025369104.1

78. Phosphatidylethanolamine transport via ABC system (n-C16:1, periplasm) (PE161abcpp)
   ATP [cytosol] + H2O [cytosol] + Phosphatidylethanolamine (dihexadec-9enoyl, n-C16:1) [cytosol] -> ADP [cytosol] + H+ [cytosol] + Phosphate [cytosol] + Phosphatidylethanolamine (dihexadec-9enoyl, n-C16:1) [periplasm]
   Genes: WP_025369104.1

79. Phosphatidylethanolamine transport via ABC system (n-C18:0, periplasm) (PE180abcpp)
   ATP [cytosol] + H2O [cytosol] + Phosphatidylethanolamine (dioctadecanoyl, n-C18:0) [cytosol] -> ADP [cytosol] + H+ [cytosol] + Phosphate [cytosol] + Phosphatidylethanolamine (dioctadecanoyl, n-C18:0) [periplasm]
   Genes: WP_025369104.1

80. Phosphatidylethanolamine transport via ABC system (n-C18:1, periplasm) (PE181abcpp)
   ATP [cytosol] + H2O [cytosol] + Phosphatidylethanolamine (dioctadec-11-enoyl, n-C18:1) [cytosol] -> ADP [cytosol] + H+ [cytosol] + Phosphate [cytosol] + Phosphatidylethanolamine (dioctadec-11-enoyl, n-C18:1) [periplasm]
   Genes: WP_025369104.1

81. Phosphatidylglycerol transport via ABC system (n-C14:0, periplasm) (PG140abcpp)
   ATP [cytosol] + H2O [cytosol] + Phosphatidylglycerol (ditetradecanoyl, n-C14:0) [cytosol] -> ADP [cytosol] + H+ [cytosol] + Phosphate [cytosol] + Phosphatidylglycerol (ditetradecanoyl, n-C14:0) [periplasm]
   Genes: WP_025369104.1

82. Phosphatidylglycerol transport via ABC system (n-C14:1, periplasm) (PG141abcpp)
   ATP [cytosol] + H2O [cytosol] + Phosphatidylglycerol (ditetradec-7-enoyl, n-C14:1) [cytosol] -> ADP [cytosol] + H+ [cytosol] + Phosphate [cytosol] + Phosphatidylglycerol (ditetradec-7-enoyl, n-C14:1) [periplasm]
   Genes: WP_025369104.1

83. Phosphatidylglycerol transport via ABC system (n-C16:0, periplasm) (PG160abcpp)
   ATP [cytosol] + H2O [cytosol] + Phosphatidylglycerol (dihexadecanoyl, n-C16:0) [cytosol] -> ADP [cytosol] + H+ [cytosol] + Phosphate [cytosol] + Phosphatidylglycerol (dihexadecanoyl, n-C16:0) [periplasm]
   Genes: WP_025369104.1

84. Phosphatidylglycerol transport via ABC system (n-C16:1, periplasm) (PG161abcpp)
   ATP [cytosol] + H2O [cytosol] + Phosphatidylglycerol (dihexadec-9-enoyl, n-C16:1) [cytosol] -> ADP [cytosol] + H+ [cytosol] + Phosphate [cytosol] + Phosphatidylglycerol (dihexadec-9-enoyl, n-C16:1) [periplasm]
   Genes: WP_025369104.1

85. Phosphatidylglycerol transport via ABC system (n-C18:0, periplasm) (PG180abcpp)
   ATP [cytosol] + H2O [cytosol] + Phosphatidylglycerol (dioctadecanoyl, n-C18:0) [cytosol] -> ADP [cytosol] + H+ [cytosol] + Phosphate [cytosol] + Phosphatidylglycerol (dioctadecanoyl, n-C18:0) [periplasm]
   Genes: WP_025369104.1

86. Phosphatidylglycerol transport via ABC system (n-C18:1, periplasm) (PG181abcpp)
   ATP [cytosol] + H2O [cytosol] + Phosphatidylglycerol (dioctadec-11-enoyl, n-C18:1) [cytosol] -> ADP [cytosol] + H+ [cytosol] + Phosphate [cytosol] + Phosphatidylglycerol (dioctadec-11-enoyl, n-C18:1) [periplasm]
   Genes: WP_025369104.1

87. L-phenylalanine reversible transport via proton symport (periplasm) (PHEt2rpp)
   H+ [periplasm] + L-Phenylalanine [periplasm] <-> H+ [cytosol] + L-Phenylalanine [cytosol]

88. H+/Propionate symporter (periplasm) (PPAt2pp)
   H+ [periplasm] + Propionate (n-C3:0) [periplasm] -> H+ [cytosol] + Propionate (n-C3:0) [cytosol]

89. 3-phenylpropionate transport via proton symport, reversible (periplasm) (PPPNt2rpp)
   H+ [periplasm] + Phenylpropanoate [periplasm] <-> H+ [cytosol] + Phenylpropanoate [cytosol]

90. L-Prolinylglycine (Pro-Gly) transport via ABC system (periplasm) (PROGLYabcpp)
   ATP [cytosol] + H2O [cytosol] + L-Prolinylglycine [periplasm] -> ADP [cytosol] + H+ [cytosol] + Phosphate [cytosol] + L-Prolinylglycine [cytosol]

91. Pyridoxal import (PYDXtpp)
   Pyridoxal [periplasm] -> Pyridoxal [cytosol]

92. Shikimate transport in via proton symport (periplasm) (SKMt2pp)
   H+ [periplasm] + Shikimate [periplasm] -> H+ [cytosol] + Shikimate [cytosol]

93. Spermidine transport out via proton antiport (periplasm) (SPMDt3pp)
   Spermidine [cytosol] + H+ [periplasm] -> H+ [cytosol] + Spermidine [periplasm]

94. D Tartrate facilitated transport periplasm (TARTRDtpp)
   D-tartrate [periplasm] <-> D-tartrate [cytosol]

95. Tartrate/succinate antiporter (periplasm) (TARTRt7pp)
   Succinate [cytosol] + L-tartrate [periplasm] <-> L-tartrate [cytosol] + Succinate [periplasm]

96. Thiamine transport via ABC system (periplasm) (THMabcpp)
   ATP [cytosol] + H2O [cytosol] + Thiamin [periplasm] -> ADP [cytosol] + H+ [cytosol] + Phosphate [cytosol] + Thiamin [cytosol]

97. L-tryptophan reversible transport via proton symport (periplasm) (TRPt2rpp)
   H+ [periplasm] + L-Tryptophan [periplasm] <-> H+ [cytosol] + L-Tryptophan [cytosol]

98. Urea transport via facilitate diffusion (periplasm) (UREAtpp)
   Urea [periplasm] <-> Urea [cytosol]
   Genes: WP_025368945.1

99. L-valine reversible transport via proton symport (periplasm) (VALt2rpp)
   H+ [periplasm] + L-Valine [periplasm] <-> H+ [cytosol] + L-Valine [cytosol]

100. Citrate transport out via proton antiport (periplasm) (CITt3pp)
   Citrate [cytosol] + H+ [periplasm] -> H+ [cytosol] + Citrate [periplasm]

101. Citrate transport via succinate antiport (periplasm) (CITt7pp)
   Succinate [cytosol] + Citrate [periplasm] -> Citrate [cytosol] + Succinate [periplasm]